Lipoteichoic acid biosynthesis in Neobacillus bataviensis

Class: Cell wall biogenesis. Proteins placed by automatic annotation (unreviewed entries).

Member: D-alanine--[D-alanyl-carrier protein] ligase (EC 6.2.1.54). Genes: dltA (FB550_11272, A0A561CXD1)
  holo-[D-alanyl-carrier protein] + D-alanine + ATP = D-alanyl-[D-alanyl-carrier protein] + AMP + diphosphate [RHEA:55132]
Other members. Genes: FB550_11271 (A0A561CWU0), FB550_11269 (A0A561CXI0), dltC (FB550_11270, A0A561CXY9)
